Escherichia coli Nissle 1917: enzymatic reactions outside pathways, EC 2.5

Source: ECOL316435-WGSCyc

Reactions:
- an isoprenoid diphosphate + 4-hydroxybenzoate <=> a 4-hydroxy-3-polyprenylbenzoate + diphosphate (EC 2.5.1.39; RXN-11368)
   enzyme: 4-hydroxybenzoate polyprenyltransferase, encoded by GNBM-3821
- 2 H+ + ammonia + 2-oxobutanoate + succinate <=> O-succinyl-L-homoserine + H2O (EC 2.5.1.48; METBALT-RXN)
   enzyme: Cystathionine gamma-synthase, encoded by GNBM-4117
- an all-trans-polyisoprenyl diphosphate + 1,4-dihydroxy-2-naphthoate + H+ <=> a demethylmenaquinol + diphosphate + CO2 (EC 2.5.1.74; RXN-11047)
   enzyme: 1,4-dihydroxy-2-naphthoate octaprenyltransferase, encoded by GNBM-4126
- glutathione + RX <=> a glutathione-toxin conjugate + HX (EC 2.5.1.18; GSHTRAN-RXN)
   enzyme: Glutathione S-transferase, encoded by GNBM-666
   enzyme: Probable glutathione S-transferase, encoded by GNBM-299, GNBM-300
   enzyme: Glutathione S-transferase, omega, encoded by GNBM-1314
- 1-chloro-2,4-dinitrobenzene + glutathione <=> H+ + 2,4-dinitrophenyl-S-glutathione + chloride (EC 2.5.1.18; GST-RXN)
   enzyme: Probable glutathione S-transferase, encoded by GNBM-299, GNBM-300
   enzyme: Glutathione S-transferase, encoded by GNBM-666
   enzyme: Glutathione S-transferase, omega, encoded by GNBM-1314
- cobinamide + ATP <=> adenosylcobinamide + PPPi (EC 2.5.1.17; BTUR2-RXN)
   enzyme: ATP:Cob(I)alamin adenosyltransferase, encoded by GNBM-437
   enzyme: Cob(I)alamin adenosyltransferase, encoded by GNBM-2549
- O-acetyl-L-serine + hydrogen selenide <=> selenocysteine + acetate + 2 H+ (EC 2.5.1.47; RXN-12726)
   enzyme: Cysteine synthase, encoded by GNBM-403
   enzyme: cysteine synthase B, encoded by GNBM-409
- dimethylallyl diphosphate + a tRNA <=> a tRNA containing N6-dimethylallyladenosine + diphosphate (EC 2.5.1.75; RXN0-6274)
   enzyme: tRNA dimethylallyltransferase, encoded by GNBM-2744
- glutathione + 4-hydroxy-2-nonenal <=> 4-hydroxy-2-nonenal-glutathione conjugate (EC 2.5.1.18; RXN-13673)
   enzyme: Probable glutathione S-transferase, encoded by GNBM-300, GNBM-299
   enzyme: Glutathione S-transferase, omega, encoded by GNBM-1314
   enzyme: Glutathione S-transferase, encoded by GNBM-666
- all-trans-heptaprenyl diphosphate + 4-hydroxybenzoate <=> 3-heptaprenyl-4-hydroxybenzoate + diphosphate (EC 2.5.1.39; RXN-9222)
   enzyme: 4-hydroxybenzoate polyprenyltransferase, encoded by GNBM-3821
- O-acetyl-L-serine + thiosulfate <=> H+ + S-sulfo-L-cysteine + acetate (EC 2.5.1.47; SULFOCYS-RXN)
   enzyme: cysteine synthase B, encoded by GNBM-409
   enzyme: Cysteine synthase, encoded by GNBM-403
